Regulon: NAC2 targets
Species: Arabidopsis thaliana
Database: PlantRegMap
Transcription factor gene: AT5G04410
Family: NAC
Product: NAC domain containing protein 2
Method: promoter scan with the factor's binding motif, no further support

Genes with the motif in their promoter (283):
AT1G34840 AT5G33898 AT2G31945 AT3G29040 AT1G55140 MYB77 IGMT3 AT4G28830 AT3G43150 AT5G23280 AT5G40290 AT3G51330 AT3G22260 AT2G41120 MES14 AT5G53895 AT5G59990 emb1513 AT3G45940 AT5G02920 AT3G45470 AT2G11890 AT1G13820 AT1G26880 TOP1BETA
AT5G28590 AT3G43610 AT2G20635 AT1G34815 ALN AT1G35040 AT1G36950 AT2G21500 MAPKKK17 KEA1 PRN PYD1 AT5G15040 AT3G32160 RRS1 NPGR1 AT3G01430 AK-LYS1 CKB3 AT5G65580 ATMG00450 APRR4 RARE1 AT3G02010 TT16
RLP56 AT3G04920 GDPD6 ABCG23 AT1G67856 AT1G28760 AT4G09450 AT5G01780 AT5G63168 CRTISO AT1G34800 AT3G29797 AT3G62900 PUP16 AT2G07738 AT4G02860 AT4G06583 UGT71C4 SR34 AT5G37620 AT1G34825 AT3G57360 AT5G42310 HAM3 AT1G55915
AT5G65840 EXPA15 PLDGAMMA2 ROC7 AT5G47260 AT1G34830 AT5G51180 AT4G09440 AT3G05675 AT1G49110 RPS4 RANGAP2 AT2G16676 AT1G55960 AT1G15230 AT1G04500 AT5G62340 PYL13 TBL22 SVL3 AT2G18610 AT1G34795 NSP1 PLL3 PIA1
AT5G47250 AIR3 AT2G24681 AT3G48820 IGMT2 AT2G20562 AT2G27630 AT5G61220 AT4G25690 AT2G18721 AT5G42960 ARF12 AT1G60760 AT1G63330 AT3G60966 AT3G53310 AT2G47610 AT3G59230 GSL09 AT1G34850 AT1G55290 AN AT1G34910 AT5G08780 SYP43
AT1G34860 VCL1 AT3G05190 KTI1 AT1G35035 AT2G05645 SK8 CDKB2;2 AT3G02330 AT1G27870 ORC4 PAP18 ALDH22A1 AT2G24683 AT3G52480 ATI1 AT4G08867 AT3G18760 AT1G16450 ADCL AT2G07795 SRS7 AT2G21920 WCRKC2 AT1G34805
AT5G64500 AT1G62975 AT3G07190 AT5G66053 AT4G32375 AT2G45990 AT1G15240 AT2G38010 AT2G07363 AT1G26890 AT1G43722 FAR1 DAU2 AT5G16285 AT3G49060 AT1G07476 AT4G25692 AT1G68960 AT5G35530 AT1G27490 AT2G41082 GSTF4 AT1G73120 AT2G31005 AT4G25435
AT4G10080 AT2G07200 AT1G08315 SK9 IAR3 AT3G05700 AT5G57860 AT3G43230 RD2 AT1G34490 AT3G02335 APG2 AT2G18720 AT5G16286 AT3G48830 AT5G46460 AT4G30830 AT5G08770 AT5G26060 AT5G18780 AT3G19615 AT5G23700 AT2G02660 AT3G44950 AT3G26460
AT3G46690 BGL2 AT3G02890 AT3G20730 AT2G41590 AT2G24140 AT5G01430 NOGC1 POP1 AT1G34820 AT1G09870 ARI16 ALS3 AT3G22100 AT4G29580 CYP71A16 AT1G59950 CRK30 DRB5 HA2 RAC10 AT3G18773 AT1G66045 AT5G57747 AT1G45243
AT3G20690 ABC4 AT5G36960 AT3G13672 AT3G57350 AT3G47020 HAC12 AT5G03370 AT2G24990 AT1G28000 AT3G47010 VAT1 AT5G14440 AT1G53025 AT3G50550 AT2G47340 AT3G02340 PIPK11 AT1G34810 AT5G35603 AT2G42270 AT3G18120 AT1G34930 AT1G43820 AT3G63270
AT3G32180 AT2G24360 VSP1 AT2G34100 MYB3R-4 AT3G49040 CRT1a GTE6 AT4G29570 AT1G45010 GAUT4 AT2G24030 AT1G01453 NEK4 MOS6 AT2G27402 AT1G74780 AT1G35030 AT3G31950 AT1G34792 DND1 AT5G11027 AT3G49770 AT3G20160 AT1G71250
RH20 AT4G24110 AT1G22000 ABCG26 AT4G34300 AT3G51580 AT3G15860 AT5G37460
